Organism: Spirodela polyrhiza
Source: MapMan bin assignment (MapMan store resource 545)

Component (2):
spipo2g0120300 spipo1g0063200

Component DPa/b (1):
spipo11g0055400

MapMan bin: Cell division > cell cycle organisation > cell cycle control > MuvB/DREAM regulatory complexes > E2F-DP dimer
Identifier: 13.2.1.9.4
Parent bin: Cell division > cell cycle organisation > cell cycle control > MuvB/DREAM regulatory complexes
Child terms with annotated genes: Cell division > cell cycle organisation > cell cycle control > MuvB/DREAM regulatory complexes > E2F-DP dimer > component E2F (2); Cell division > cell cycle organisation > cell cycle control > MuvB/DREAM regulatory complexes > E2F-DP dimer > component DPa/b (1)
